Succinyl-CoA degradation in Penaeus vannamei

Class: Ketone metabolism. Proteins placed by automatic annotation (unreviewed entries).

Sub-pathway: acetoacetyl-CoA from succinyl-CoA
Step 1 of 1: 3-oxoacid CoA-transferase (EC 2.8.3.5). Genes: C7M84_012524 (A0A423U9Z2)
  a 3-oxo acid + succinyl-CoA = a 3-oxoacyl-CoA + succinate [RHEA:24564]
